Amino acid metabolism > biosynthesis > shikimate family > tryptophan > anthranilate synthase heterodimer > subunit beta
Petunia axillaris, MapMan bin assignment (PLAZA 5.0)

Identifier: 4.1.5.3.1.2
Parent bin: Amino acid metabolism > biosynthesis > shikimate family > tryptophan > anthranilate synthase heterodimer

Genes assigned to this bin (1):
- Peaxi162Scf00062g00418
